MapMan bin: Phytohormone action > brassinosteroid > biosynthesis > 3-epi-6-deoxocathasterone 23-monooxygenase
Species: Oryza sativa ssp. indica
Database: MapMan bin assignment (PLAZA 5.0)
Identifier: 11.3.1.4
Parent bin: Phytohormone action > brassinosteroid > biosynthesis

Genes assigned to this bin (1):
- OsR498G0100341300.01
